Tyrosine, Tryptophan, and Phenylalanine Metabolism in Nocardia arthritidis NBRC 100137
Subsystem of EMBL GEMs Nocardia arthritidis NBRC 100137, a genome-scale metabolic model of Nocardia arthritidis NBRC 100137. It holds 20 reactions and 22 genes.
The model file names no subsystems; reactions are grouped by the subsystem or pathway that their identifiers have in BiGG, VMH, KEGG or MetaCyc, so a group may be only a fragment of its pathway.

reaction | equation | compartment | EC | gene rule | PMID
DDPA: 3-deoxy-D-arabino-heptulosonate 7-phosphate synthetase | D-Erythrose 4-phosphate + H2O + Phosphoenolpyruvate → 2-Dehydro-3-deoxy-D-arabino-heptonate 7-phosphate + Phosphate | cytosol | 2.5.1.54 | WP_063049783.1 or WP_063053923.1 or WP_063054020.1 | -
DHQS: 3-dehydroquinate synthase | 2-Dehydro-3-deoxy-D-arabino-heptonate 7-phosphate → 3-Dehydroquinate + Phosphate | cytosol | 4.2.3.4 | WP_063052320.1 | -
DHQTi: 3-dehydroquinate dehydratase, irreversible | 3-Dehydroquinate → 3-Dehydroshikimate + H2O | cytosol | 4.2.1.10 | WP_063051985.1 | -
SHK3Dr: Shikimate dehydrogenase | 3-Dehydroshikimate + H+ + NADPH ⇌ NADP+ + Shikimate | cytosol | 1.1.1.282 | WP_063052323.1 | -
SHKK: Shikimate kinase | ATP + Shikimate → ADP + H+ + Shikimate 5-phosphate | cytosol | 2.7.1.71 | WP_063052319.1 | -
PSCVT: 3-phosphoshikimate 1-carboxyvinyltransferase | Phosphoenolpyruvate + Shikimate 5-phosphate ⇌ 5-O-(1-Carboxyvinyl)-3-phosphoshikimate + Phosphate | cytosol | 2.5.1.19 | WP_063053271.1 | -
CHORS: Chorismate synthase | 5-O-(1-Carboxyvinyl)-3-phosphoshikimate → Chorismate + Phosphate | cytosol | 4.2.3.5 | WP_063052362.1 | -
ANS: Anthranilate synthase | Chorismate + L-Glutamine → Anthranilate + L-Glutamate + H+ + Pyruvate | cytosol | 4.1.3.27 | WP_063048644.1 or WP_063050528.1 | -
ANPRT: Anthranilate phosphoribosyltransferase | Anthranilate + 5-Phospho-alpha-D-ribose 1-diphosphate → Diphosphate + N-(5-Phospho-D-ribosyl)anthranilate | cytosol | 2.4.2.18 | WP_063053593.1 | -
PRAIi: Phosphoribosylanthranilate isomerase (irreversible) | N-(5-Phospho-D-ribosyl)anthranilate → 1-(2-Carboxyphenylamino)-1-deoxy-D-ribulose 5-phosphate | cytosol | 5.3.1.24 | WP_062970890.1 | -
IGPS: Indole-3-glycerol-phosphate synthase | 1-(2-Carboxyphenylamino)-1-deoxy-D-ribulose 5-phosphate + H+ → C'-(3-Indolyl)-glycerol 3-phosphate + CO2 + H2O | cytosol | 4.1.1.48 | WP_062970871.1 | -
TRPS1: Tryptophan synthase (indoleglycerol phosphate) | C'-(3-Indolyl)-glycerol 3-phosphate + L-Serine → Glyceraldehyde 3-phosphate + H2O + L-Tryptophan | cytosol | 4.2.1.20 | WP_063050526.1 and WP_084466730.1 | -
TRPS3: Tryptophan synthase (indoleglycerol phosphate) | C'-(3-Indolyl)-glycerol 3-phosphate → Glyceraldehyde 3-phosphate + Indole | cytosol | 4.2.1.20 | WP_063050526.1 and WP_084466730.1 | -
TRPS2: Tryptophan synthase (indole) | Indole + L-Serine → H2O + L-Tryptophan | cytosol | 4.2.1.20 | WP_063053946.1 or (WP_063050526.1 and WP_084466730.1) | -
PHETA1: Phenylalanine transaminase | 2-Oxoglutarate + L-Phenylalanine ⇌ L-Glutamate + Phenylpyruvate | cytosol | 2.6.1.9 | WP_063052097.1 or WP_063053416.1 | -
TYRTA: Tyrosine transaminase | 2-Oxoglutarate + L-Tyrosine ⇌ 3-(4-Hydroxyphenyl)pyruvate + L-Glutamate | cytosol | 2.6.1.1, 2.6.1.5, 2.6.1.57 | WP_063052097.1 or WP_063053416.1 | -
IOR2b: Indolepyruvate ferredoxin oxidoreductase (phenylpyvurate) | CoA + Phenylpyruvate + Ferredoxin (oxidized form 4:2) ⇌ CO2 + H+ + Phenylacetyl-CoA + Ferredoxin (reduced form 4:2) | cytosol | - | - | -
CHORM: Chorismate mutase | Chorismate → Prephenate | cytosol | 5.4.99.5 | WP_063048448.1 | -
PPND: Prephenate dehydrogenase | NAD+ + Prephenate → 3-(4-Hydroxyphenyl)pyruvate + CO2 + NADH | cytosol | 1.3.1.12 | WP_084466388.1 | -
PPNDH: Prephenate dehydratase | H+ + Prephenate → CO2 + H2O + Phenylpyruvate | cytosol | 4.2.1.91 | WP_063048417.1 | -

Genes: WP_063053593.1, WP_063048644.1, WP_063050528.1, WP_063048448.1, WP_063052362.1, WP_063049783.1, WP_063053923.1, WP_063054020.1, WP_063052320.1, WP_063051985.1, WP_062970871.1, WP_063052097.1, WP_063053416.1, WP_084466388.1, WP_063048417.1, WP_062970890.1, WP_063053271.1, WP_063052323.1, WP_063052319.1, WP_063050526.1, WP_084466730.1, WP_063053946.1